# Glyoxylate and dicarboxylate metabolism - Mycoplasmopsis pulmonis
KEGG pathway mpu00630
Organism: Mycoplasmopsis pulmonis (Prokaryotes > Bacteria > Mycoplasmatota > Mycoplasmopsis)
Projected from a reference pathway through KEGG orthologs, so not all of it need apply to this organism.
Class: Metabolism > Carbohydrate metabolism

[Reactions]
  Glycine => L-Serine. 5,10-Methylenetetrahydrofolate + Glycine + H2O <=> Tetrahydrofolate + L-Serine (R00945, EC 2.1.2.1). Catalysed by glycine hydroxymethyltransferase: MYPU_3390.
  Glycine => Ammonia. Glycine + Tetrahydrofolate + NAD+ <=> 5,10-Methylenetetrahydrofolate + Ammonia + CO2 + NADH + H+ (R01221, EC 1.4.1.27). Catalysed by dihydrolipoyl dehydrogenase: MYPU_0210, MYPU_7610.
